# Ttbk2
Organism: Mus musculus (translated from human by orthology)
Evidence: text mining, prediction, high-throughput screens or automatic expansion of pathway diagrams; not curated as such by hand
Identifier: Q3UVR3
Protein name: Tau-tubulin kinase 2

Text-mined or predicted regulation:
1. Transcription factors without a cited paper, each regulates transcription of Ttbk2: Ctcf, Egr1, Ets1, Foxa1, Gata3, Runx1, Stat1, Tal1, Tfap2c [PAZAR, DoRothEA confidence D]; Fos [ENCODE-proximal, PAZAR, DoRothEA confidence D]; Irf3 [ReMap, DoRothEA confidence D]; Nfya, Nfyb, Sp1 [ENCODE-proximal]